# beta-Alanine metabolism - Paenibacillus donghaensis
KEGG pathway pdh00410
Organism: Paenibacillus donghaensis (Prokaryotes > Bacteria > Bacilli > Paenibacillus)
Derived from the reference map by orthology, which does not show that the pathway is active here.
Class: Metabolism > Metabolism of other amino acids

Pyrimidine degradation, uracil => beta-alanine, thymine => 3-aminoisobutanoate (module M00046, complete in this genome):
1) Uracil <=> 5,6-Dihydrouracil. 5,6-Dihydrouracil + NAD+ <=> Uracil + NADH + H+ (R00977, EC 1.3.1.1). Catalysed by dihydropyrimidine dehydrogenase (NAD+) subunit PreT: B9T62_30070; dihydropyrimidine dehydrogenase (NAD+) subunit PreA: B9T62_30065.
2) 5,6-Dihydrouracil <=> 3-Ureidopropionate. 5,6-Dihydrouracil + H2O <=> 3-Ureidopropionate (R02269, EC 3.5.2.2). Catalysed by dihydropyrimidinase: hydA (B9T62_30060).
3) 3-Ureidopropionate <=> beta-Alanine. 3-Ureidopropionate + H2O <=> beta-Alanine + CO2 + Ammonia (R00905, EC 3.5.1.6). Catalysed by beta-ureidopropionase / N-carbamoyl-L-amino-acid hydrolase: B9T62_33385.
4) New starting compound: Thymine => (R)-5,6-Dihydrothymine. (R)-5,6-Dihydrothymine + NAD+ <=> Thymine + NADH + H+ (R11026, EC 1.3.1.1). Catalysed by dihydropyrimidine dehydrogenase (NAD+) subunit PreT: B9T62_30070; dihydropyrimidine dehydrogenase (NAD+) subunit PreA: B9T62_30065.
5) (R)-5,6-Dihydrothymine => (R)-3-Ureidoisobutyrate. (R)-5,6-Dihydrothymine + H2O <=> (R)-3-Ureidoisobutyrate (R03055, EC 3.5.2.2). Catalysed by dihydropyrimidinase: hydA.
6) (R)-3-Ureidoisobutyrate => (R)-3-Amino-2-methylpropanoate. (R)-3-Ureidoisobutyrate + H2O <=> (R)-3-Amino-2-methylpropanoate + CO2 + Ammonia (R04666, EC 3.5.1.6). Catalysed by beta-ureidopropionase / N-carbamoyl-L-amino-acid hydrolase: B9T62_33385.

Further reactions:
  3-Oxopropanoate => Acetyl-CoA. 3-Oxopropanoate + CoA + NAD+ <=> Acetyl-CoA + CO2 + NADH + H+ (R00705, EC 1.2.1.18, 1.2.1.27). Catalysed by malonate-semialdehyde dehydrogenase (acetylating) / methylmalonate-semialdehyde dehydrogenase: mmsA (B9T62_31135), mmsA (B9T62_30085).
  3-Oxopropanoate => Acetyl-CoA. 3-Oxopropanoate + CoA + NADP+ <=> Acetyl-CoA + CO2 + NADPH + H+ (R00706, EC 1.2.1.18). Catalysed by malonate-semialdehyde dehydrogenase (acetylating) / methylmalonate-semialdehyde dehydrogenase: mmsA.
  beta-Alanine => Pantothenate. ATP + (R)-Pantoate + beta-Alanine <=> AMP + Diphosphate + Pantothenate (R02473, EC 6.3.2.1). Catalysed by pantoate--beta-alanine ligase: B9T62_20020.
  L-Aspartate => beta-Alanine. L-Aspartate <=> beta-Alanine + CO2 (R00489, EC 4.1.1.11). Catalysed by aspartate 1-decarboxylase: B9T62_20015; tyrosine decarboxylase / aspartate 1-decarboxylase: B9T62_36425.
  3-Aminopropanal => beta-Alanine. 3-Aminopropanal + NAD+ + H2O <=> beta-Alanine + NADH + H+ (R00904, EC 1.2.1.3). Catalysed by aldehyde dehydrogenase (NAD+): B9T62_30255.
  4-Aminobutyraldehyde => 4-Aminobutanoate. 4-Aminobutyraldehyde + NAD+ + H2O <=> 4-Aminobutanoate + NADH + H+ (R02549, EC 1.2.1.3). Catalysed by aldehyde dehydrogenase (NAD+): B9T62_30255.

Modules complete in this genome:
  Pyrimidine degradation, uracil => beta-alanine, thymine => 3-aminoisobutanoate (M00046)
